Folate transport and metabolism - Proteus columbae
KEGG pathway pcol04981
Organism: Proteus columbae (Prokaryotes > Bacteria > Enterobacteria > Proteus)
Projected from a reference pathway through KEGG orthologs, so not all of it need apply to this organism.
Only part of this genome's gene assignments is listed here.
Class: Organismal Systems > Digestive system

[Genes]
* folA (F1325_15125): type 3 dihydrofolate reductase [K00287; EC 1.5.1.3]
* metH (F1325_17290): methionine synthase [K00548; EC 2.1.1.13]
* F1325_15040: thymidylate synthase [K00560; EC 2.1.1.45]
* F1325_12990: serine hydroxymethyltransferase [K00600; EC 2.1.2.1]
* F1325_13545: 5-formyltetrahydrofolate cyclo-ligase [K01934; EC 6.3.3.2]
